7,8-dihydroneopterin triphosphate biosynthesis in Amphiprion percula

Class: Cofactor biosynthesis. Proteins placed by automatic annotation (unreviewed entries).

Sub-pathway: 7,8-dihydroneopterin triphosphate from GTP
Step 1 of 1: GTP cyclohydrolase I (EC 3.5.4.16). Genes: ENSAPEG00000000158.1 (A0A3P8RLL4), ENSAPEG00000022541.1 (A0A3P8U4I8)
  GTP + H2O = 7,8-dihydroneopterin 3'-triphosphate + formate + H(+) [RHEA:17473]

Not placed at a step:
Other members. Genes: ENSAPEG00000005475.1 (A0A3P8S416)
